# Protein biosynthesis > ribosome biogenesis > large ribosomal subunit (LSU) > LSU processome > 60S ribosomal subunit cytoplasmic maturation > ribosome assembly factor (eIF6)

Organism: Davidia involucrata
Source: MapMan bin assignment (PLAZA 5.0)

Genes assigned to this bin (2):
- Dinv28300
- Dinv40211

Identifier: 17.1.2.2.3.8
Parent bin: Protein biosynthesis > ribosome biogenesis > large ribosomal subunit (LSU) > LSU processome > 60S ribosomal subunit cytoplasmic maturation
